Path2Models BMID000000141291: Folate biosynthesis
Organism: Canis familiaris
23 reactions and 11 genes.
The model assigns no subsystems; reactions are grouped by the KEGG pathway of their KEGG reaction, so a group may be only a fragment of its pathway. Arrows are two-way because the pipeline did not curate directions.

- H(+) + NADPH + folate <-> dihydrofolate(2-) + NADP(+) in the intracellular. dihydrofolate:NADP+ oxidoreductase (EC 1.5.1.3), encoded by LOC609048.
- H(+) + NADH(2-) + dihydrofolate(2-) <-> (6S)-5,6,7,8-tetrahydrofolate + NAD(+) in the intracellular. 5,6,7,8-tetrahydrofolate:NAD+ oxidoreductase (EC 1.5.1.3), encoded by LOC609048.
- H(+) + NADH(2-) + folate <-> dihydrofolate(2-) + NAD(+) in the intracellular. dihydrofolate:NAD+ oxidoreductase (EC 1.5.1.3), encoded by LOC609048.
- H(+) + dihydrofolate(2-) + NADPH <-> NADP(+) + (6S)-5,6,7,8-tetrahydrofolate in the intracellular. 5,6,7,8-tetrahydrofolate:NADP+ oxidoreductase (EC 1.5.1.3), encoded by LOC609048.
- 2 H(+) + 2 NADPH + folate <-> 2 NADP(+) + (6S)-5,6,7,8-tetrahydrofolate in the intracellular. 5,6,7,8-tetrahydrofolate:NADP+ oxidoreductase (EC 1.5.1.3), encoded by LOC609048.
- H(+) + 6-pyruvoyl-5,6,7,8-tetrahydropterin + NADPH <-> 6-lactoyl-5,6,7,8-tetrahydropterin + NADP(+) in the intracellular. 6-Lactoyl-5,6,7,8-tetrahydropterin:NADP+ 2'-oxidoreductase (EC 1.1.1.153, 1.1.1.220), encoded by SPR.
- 5,6,7,8-tetrahydrobiopterin + NADP(+) <-> H(+) + 6-lactoyl-5,6,7,8-tetrahydropterin + NADPH in the intracellular. Tetrahydrobiopterin:NADP+ oxidoreductase (EC 1.1.1.153, 1.1.1.325), encoded by SPR.
- 5,6,7,8-tetrahydrobiopterin + NADP(+) <-> H(+) + D-erythro-7,8-dihydrobiopterin + NADPH in the intracellular. 5,6,7,8-tetrahydrobiopterin:NADP+ oxidoreductase (EC 1.14.16.1, 1.5.1.3, 1.5.1.34), encoded by QDPR.
- 5,6,7,8-tetrahydrobiopterin + NAD(+) <-> H(+) + NADH(2-) + D-erythro-7,8-dihydrobiopterin in the intracellular. 5,6,7,8-tetrahydrobiopterin:NAD+ oxidoreductase (EC 1.5.1.34), encoded by QDPR.
- 2 H(+) + 2 NADH(2-) + folate <-> (6S)-5,6,7,8-tetrahydrofolate + 2 NAD(+) in the intracellular. 5,6,7,8-tetrahydrofolate:NAD+ oxidoreductase (EC 1.5.1.3), encoded by LOC609048.
- ATP + (6S)-5,6,7,8-tetrahydrofolate + L-glutamate <-> a tetrahydrofolate-glutamate + ADP + phosphate in the intracellular. Tetrahydrofolate:L-glutamate gamma-ligase (ADP-forming) (EC 6.3.2.17), encoded by FPGS.
- (6S)-5,6,7,8-tetrahydrofolate + L-glutamate <-> Tetrahydrofolyl-[Glu](n) + H2O in the intracellular. tetrahydropteroyl-poly-gamma-glutamate gamma-glutamylhydrolase (EC 3.4.19.9), encoded by GGH.
- Tetrahydrofolyl-[Glu](n) + ATP + L-glutamate <-> Tetrahydrofolyl-[Glu](n) + ADP + phosphate in the intracellular. Tetrahydrofolyl-[Glu](n):L-glutamate gamma-ligase (ADP-forming) (EC 6.3.2.17), encoded by FPGS.
- H(+) + dihydrofolate(2-) + ADP + phosphate <-> ATP + L-glutamate + 7,8-dihydropteroate in the intracellular. 7,8-dihydropteroate:L-glutamate ligase (ADP-forming) (EC 6.3.2.12, 6.3.2.17), encoded by FPGS.
- H(+) + H2O + GTP <-> Formamidopyrimidine nucleoside triphosphate in the intracellular. GTP 8,9-hydrolase (EC 3.5.4.16), encoded by GCH1.
- H2O + Formamidopyrimidine nucleoside triphosphate <-> 2 H(+) + formate + triaminopyrimidine triphosphate in the intracellular. formamidopyrimidine nucleoside triphosphate amidohydrolase (EC 3.5.4.16), encoded by GCH1.
- H(+) + triaminopyrimidine triphosphate <-> 2,5-Diamino-6-(5'-triphosphoryl-3',4'-trihydroxy-2'-oxopentyl)- amino-4-oxopyrimidine in the intracellular. 2,5-Diaminopyrimidine nucleoside triphosphate mutase (EC 3.5.4.16), encoded by GCH1.
- H(+) + H2O + 7,8-dihydroneopterin 3'-triphosphate(4-) <-> 2,5-Diamino-6-(5'-triphosphoryl-3',4'-trihydroxy-2'-oxopentyl)- amino-4-oxopyrimidine in the intracellular. 2-Amino-4-hydroxy-6-(erythro-1,2,3-trihydroxypropyl) dihydropteridine triphosphate hydrolase (EC 3.5.4.16), encoded by GCH1.
- H2O + GTP <-> diphosphate(3-) + cyclic pyranopterin monophosphate hydrate in the intracellular. GTP 8,9-lyase (cyclic pyranopterin monophosphate-forming) (EC 4.1.99.18), encoded by MOCS1.
- cyclic pyranopterin monophosphate hydrate + 2 a sulfur acceptor <-> Molybdopterin in the intracellular. R09395, encoded by MOCS2.
- 3 H2O + 7,8-dihydroneopterin 3'-triphosphate(4-) <-> 2 H(+) + 3 phosphate + 7,8-dihydroneopterin in the intracellular. 2-Amino-4-hydroxy-6-(erythro-1,2,3-trihydroxypropyl) dihydropteridine triphosphate phosphohydrolase (alkaline optimum) (EC 3.1.3.1), encoded by ALPL or ALPI.
- H(+) + triphosphate(4-) + 6-pyruvoyl-5,6,7,8-tetrahydropterin <-> H(+) + 7,8-dihydroneopterin 3'-triphosphate(4-) in the intracellular. 2-amino-4-hydroxy-6-(erythro-1,2,3-trihydroxypropyl) dihydropteridine triphosphate lyase (EC 4.2.3.12), encoded by PTS.
- H(+) + H2O + 7,8-dihydroneopterin 3'-triphosphate(4-) <-> 2 H(+) + 6-carboxy-5,6,7,8-tetrahydropterin + triphosphate(4-) + acetaldehyde in the intracellular. 7,8-dihydroneopterin 3'-triphosphate acetaldehyde-lyase (6-carboxy-5,6,7,8-tetrahydropterin and triphosphate-forming) (EC 4.1.2.50), encoded by PTS.

Genes: LOC609048, SPR, FPGS, QDPR, GCH1, GGH, ALPL, ALPI, PTS, MOCS1, MOCS2